MapMan bin: Protein biosynthesis > ribosome biogenesis > small ribosomal subunit (SSU) > SSU processome > pre-40S ribosomal subunit nuclear assembly > UtpB module > assembly factor (UTP18)
Species: Ananas comosus
Database: MapMan bin assignment (PLAZA 5.0)
Identifier: 17.1.3.2.1.3.1
Parent bin: Protein biosynthesis > ribosome biogenesis > small ribosomal subunit (SSU) > SSU processome > pre-40S ribosomal subunit nuclear assembly > UtpB module

Genes assigned to this bin (1):
- Aco005233
